A KEGG organism pathway
Organism: Nitrospira moscoviensis (Prokaryotes > Bacteria > Nitrospirota > Nitrospira)
Projected from a reference pathway through KEGG orthologs, so not all of it need apply to this organism.

## Reaction sequence 1 (genes listed for only part of it)
Step 1: Glycine + NAD+ => ADP-5-ethyl-4-methylthiazole-2-carboxylate. NAD+ + Glycine + Hydrogen sulfide <=> Nicotinamide + ADP-5-ethyl-4-methylthiazole-2-carboxylate + 3 H2O (R12026, EC 2.4.2.59). Catalysed by sulfide-dependent adenosine diphosphate thiazole synthase: NITMOv2_0947.
Step 2: ADP-5-ethyl-4-methylthiazole-2-carboxylate => 2-(2-Carboxy-4-methylthiazol-5-yl)ethyl phosphate. Reaction R10711. No gene is listed for this step.
Step 3: New starting compound: Aminoimidazole ribotide => 4-Amino-2-methyl-5-(phosphooxymethyl)pyrimidine. Aminoimidazole ribotide + S-Adenosyl-L-methionine <=> 4-Amino-2-methyl-5-(phosphooxymethyl)pyrimidine + 5'-Deoxyadenosine + L-Methionine + Formate + CO (R03472, EC 4.1.99.17). Catalysed by phosphomethylpyrimidine synthase: thiC (NITMOv2_0948).
Step 4: 4-Amino-2-methyl-5-(phosphooxymethyl)pyrimidine => 4-Amino-5-hydroxymethyl-2-methylpyrimidine diphosphate. ATP + 4-Amino-2-methyl-5-(phosphooxymethyl)pyrimidine <=> ADP + 4-Amino-5-hydroxymethyl-2-methylpyrimidine diphosphate (R04509, EC 2.7.4.7). Catalysed by hydroxymethylpyrimidine/phosphomethylpyrimidine kinase: thiD (NITMOv2_1087).
Step 5: 4-Amino-5-hydroxymethyl-2-methylpyrimidine diphosphate + 2-(2-Carboxy-4-methylthiazol-5-yl)ethyl phosphate => Thiamin monophosphate. 4-Amino-5-hydroxymethyl-2-methylpyrimidine diphosphate + 2-(2-Carboxy-4-methylthiazol-5-yl)ethyl phosphate <=> Thiamin monophosphate + Diphosphate + CO2 (R10712, EC 2.5.1.3). Catalysed by thiamine-phosphate pyrophosphorylase: thiE (NITMOv2_2071), thiE (NITMOv2_3554).
Step 6: Thiamin monophosphate => Thiamin diphosphate. ATP + Thiamin monophosphate <=> ADP + Thiamin diphosphate (R00617, EC 2.7.4.16). Catalysed by thiamine-monophosphate kinase: thiL (NITMOv2_3543).

## Reaction sequence 2 (genes listed for only part of it)
Step 1: Sulfur-carrier protein => Adenylyl-[sulfur-carrier protein]. Reaction R07459. No gene is listed for this step.
Step 2: Adenylyl-[sulfur-carrier protein] => Thiocarboxy-[sulfur-carrier protein]. [Enzyme]-S-sulfanylcysteine + Adenylyl-[sulfur-carrier protein] + Reduced acceptor <=> AMP + Thiocarboxy-[sulfur-carrier protein] + [Enzyme]-cysteine + Acceptor (R07461, EC 2.8.1.4). Catalysed by tRNA uracil 4-sulfurtransferase: thiI (NITMOv2_0990).
Step 3: New starting compound: L-Tyrosine => Iminoglycine. Reaction R10246. No gene is listed for this step.
Step 4: 1-Deoxy-D-xylulose 5-phosphate + Iminoglycine + Thiocarboxy-[sulfur-carrier protein] => 2-[(2R,5Z)-2-Carboxy-4-methylthiazol-5(2H)-ylidene]ethyl phosphate. 1-Deoxy-D-xylulose 5-phosphate + Iminoglycine + Thiocarboxy-[sulfur-carrier protein] <=> 2-[(2R,5Z)-2-Carboxy-4-methylthiazol-5(2H)-ylidene]ethyl phosphate + Sulfur-carrier protein + 2 H2O (R10247, EC 2.8.1.10). Catalysed by thiazole synthase: thiG (NITMOv2_3555).
Step 5: 2-[(2R,5Z)-2-Carboxy-4-methylthiazol-5(2H)-ylidene]ethyl phosphate => 2-(2-Carboxy-4-methylthiazol-5-yl)ethyl phosphate. Reaction R09977. No gene is listed for this step.
Step 6: New starting compound: Aminoimidazole ribotide => 4-Amino-2-methyl-5-(phosphooxymethyl)pyrimidine. Reaction R03472 (thiC), as in step 3 of reaction sequence 1.
Step 7: 4-Amino-2-methyl-5-(phosphooxymethyl)pyrimidine => 4-Amino-5-hydroxymethyl-2-methylpyrimidine diphosphate. Reaction R04509 (thiD), as in step 4 of reaction sequence 1.
Step 8: 4-Amino-5-hydroxymethyl-2-methylpyrimidine diphosphate + 2-(2-Carboxy-4-methylthiazol-5-yl)ethyl phosphate => Thiamin monophosphate. Reaction R10712 (thiE), as in step 5 of reaction sequence 1.
Step 9: Thiamin monophosphate => Thiamin diphosphate. Reaction R00617 (thiL), as in step 6 of reaction sequence 1.

## Reaction sequence 3 (genes listed for only part of it)
Step 1: 5-(2-Hydroxyethyl)-4-methylthiazole => 4-Methyl-5-(2-phosphooxyethyl)thiazole. Reaction R04448. No gene is listed for this step.
Step 2: New starting compound: 4-Amino-5-hydroxymethyl-2-methylpyrimidine => 4-Amino-2-methyl-5-(phosphooxymethyl)pyrimidine. ATP + 4-Amino-5-hydroxymethyl-2-methylpyrimidine <=> ADP + 4-Amino-2-methyl-5-(phosphooxymethyl)pyrimidine (R03471, EC 2.7.1.49). Catalysed by hydroxymethylpyrimidine/phosphomethylpyrimidine kinase: thiD.
Step 3: 4-Amino-2-methyl-5-(phosphooxymethyl)pyrimidine => 4-Amino-5-hydroxymethyl-2-methylpyrimidine diphosphate. Reaction R04509 (thiD), as in step 4 of reaction sequence 1.
Step 4: 4-Amino-5-hydroxymethyl-2-methylpyrimidine diphosphate + 4-Methyl-5-(2-phosphooxyethyl)thiazole => Thiamin monophosphate. 4-Amino-5-hydroxymethyl-2-methylpyrimidine diphosphate + 4-Methyl-5-(2-phosphooxyethyl)thiazole <=> Diphosphate + Thiamin monophosphate (R03223, EC 2.5.1.3). Catalysed by thiamine-phosphate pyrophosphorylase: thiE.

## Further reactions
Thiamin diphosphate => Thiamin triphosphate. Thiamin diphosphate + ADP <=> Thiamin triphosphate + AMP (R11319, EC 2.7.4.3). Catalysed by adenylate kinase: adk (NITMOv2_1227).
Thiamine => 4-Amino-5-hydroxymethyl-2-methylpyrimidine + 5-(2-Hydroxyethyl)-4-methylthiazole. Thiamine + H2O <=> 4-Amino-5-hydroxymethyl-2-methylpyrimidine + 5-(2-Hydroxyethyl)-4-methylthiazole + H+ (R02133, EC 3.5.99.2). Catalysed by thiaminase (transcriptional activator TenA): NITMOv2_1091.
4-Amino-5-aminomethyl-2-methylpyrimidine => 4-Amino-5-hydroxymethyl-2-methylpyrimidine. 4-Amino-5-aminomethyl-2-methylpyrimidine + H2O <=> 4-Amino-5-hydroxymethyl-2-methylpyrimidine + Ammonia (R09993, EC 3.5.99.2). Catalysed by thiaminase (transcriptional activator TenA): NITMOv2_1091.
D-Glyceraldehyde 3-phosphate + Pyruvate => 1-Deoxy-D-xylulose 5-phosphate. Pyruvate + D-Glyceraldehyde 3-phosphate <=> 1-Deoxy-D-xylulose 5-phosphate + CO2 (R05636, EC 2.2.1.7). Catalysed by 1-deoxy-D-xylulose-5-phosphate synthase: dxs (NITMOv2_0726).
[Enzyme]-cysteine + L-Cysteine => [Enzyme]-S-sulfanylcysteine. [Enzyme]-cysteine + L-Cysteine <=> [Enzyme]-S-sulfanylcysteine + L-Alanine (R07460, EC 2.8.1.7). Catalysed by cysteine desulfurase: iscS (NITMOv2_4319).

This pathway is Thiamine metabolism - Nitrospira moscoviensis.
KEGG pathway nmv00730
Class: Metabolism > Metabolism of cofactors and vitamins

## Modules complete in this genome
Thiamine biosynthesis, archaea, AIR (+ NAD+) => TMP/TPP (M00896)
